A KEGG organism pathway
Organism: Alcanivorax sp. ALC70 (Prokaryotes > Bacteria > other Gammaproteobacteria > Alcanivorax)
Derived from the reference map by orthology, which does not show that the pathway is active here.

[Genes]
* mfd_3 (ASALC70_00633): Transcription-repair-coupling factor [K03723; EC 5.6.2.4]
* uvrA (ASALC70_01457): UvrABC system protein A [K03701]
* uvrB_1 (ASALC70_00654): UvrABC system protein B [K03702]
* uvrC (ASALC70_04486): UvrABC system protein C [K03703]
* uvrD (ASALC70_02454): DNA helicase II [K03657; EC 5.6.2.4]
* polA (ASALC70_02492): DNA polymerase I [K02335; EC 2.7.7.7]
* ligA_2 (ASALC70_04009): DNA ligase [K01972; EC 6.5.1.2]
* dinG_3 (ASALC70_03608): putative ATP-dependent helicase DinG [K10844; EC 5.6.2.3]

This pathway is Nucleotide excision repair - Alcanivorax sp. ALC70.
KEGG pathway alca03420
Class: Genetic Information Processing > Replication and repair
